A KEGG organism pathway
Organism: Caldicellulosiruptor acetigenus 6A (Prokaryotes > Bacteria > other Bacillota > Caldicellulosiruptor)
Projected from a reference pathway through KEGG orthologs, so not all of it need apply to this organism.

Reactions:
* Phenylacetic acid => Phenylacetyl-CoA. ATP + Phenylacetic acid + CoA <=> AMP + Diphosphate + Phenylacetyl-CoA (R02539, EC 6.2.1.30). Catalysed by phenylacetate-CoA ligase: Calla_0426, Calla_0878, Calla_0881.
* Phenylpyruvate <=> L-Phenylalanine. L-Phenylalanine + 2-Oxoglutarate <=> Phenylpyruvate + L-Glutamate (R00694, EC 2.6.1.1, 2.6.1.9). Catalysed by aspartate aminotransferase: Calla_0540; histidinol-phosphate aminotransferase: Calla_0847, Calla_1268.

Compounds on the reference map, across all species:
Pyruvate; Acetyl-CoA; Succinate; L-Phenylalanine; L-Tyrosine; Acetaldehyde; Succinyl-CoA; Fumarate; Phenylpyruvate; trans-Cinnamate; Benzoyl-CoA; Phenylacetyl-CoA; 2-Hydroxy-2,4-pentadienoate; Phenylacetaldehyde; 4-Hydroxyphenylacetate; 3-(2-Hydroxyphenyl)propanoate; trans-2-Hydroxycinnamate; alpha-Oxo-benzeneacetic acid; 3-Oxoadipyl-CoA; D-Phenylalanine; 2-Phenylacetamide; 2-Hydroxy-3-phenylpropenoate; N-Acetyl-L-phenylalanine; 4-Hydroxy-2-oxopentanoate; 3-(2,3-Dihydroxyphenyl)propanoate; Phenylacetylglutamine; 2-Hydroxy-6-oxonona-2,4-diene-1,9-dioate; Phenethylamine; 3-Hydroxyphenylacetate; Phenylacetylglycine; Phenyllactate; Phenylpropanoate; 2-Hydroxyphenylacetate; Phenylethyl alcohol; 2,6-Dihydroxyphenylacetate; Phenylacetic acid; 3-(3-Hydroxyphenyl)propanoic acid; cis-3-(Carboxy-ethyl)-3,5-cyclo-hexadiene-1,2-diol; trans-3-Hydroxycinnamate; cis-3-(3-Carboxyethenyl)-3,5-cyclohexadiene-1,2-diol; trans-2,3-Dihydroxycinnamate; 2-Hydroxy-6-ketononatrienedioate; 5-Carboxy-2-pentenoyl-CoA; (3S)-3-Hydroxyadipyl-CoA; Phenylglyoxylyl-CoA; 3-Oxo-5,6-dehydrosuberyl-CoA; 3-Oxo-5,6-dehydrosuberyl-CoA semialdehyde; 2-Oxepin-2(3H)-ylideneacetyl-CoA; 2-(1,2-Epoxy-1,2-dihydrophenyl)acetyl-CoA; Polyporic acid; Ascocorynin

The pathway described above: Phenylalanine metabolism - Caldicellulosiruptor acetigenus 6A
KEGG pathway clc00360
Class: Metabolism > Amino acid metabolism

Related pathways:
* Glycolysis / Gluconeogenesis; Citrate cycle (TCA cycle); Tyrosine metabolism; Phenylalanine, tyrosine and tryptophan biosynthesis
